Wolbachia pipientis wHm-c
=========================

Carbohydrate-active enzymes of this genome, by CAZy family (locus or protein name [GenBank protein]).
Taxonomy ID: 955
Lineage: cellular organisms; Bacteria; Pseudomonadati; Pseudomonadota; Alphaproteobacteria; Rickettsiales; Anaplasmataceae; Wolbachieae; Wolbachia
Glycoside Hydrolases (GH) in 5 proteins; GlycosylTransferases (GT) in 4 proteins; Carbohydrate Esterases (CE) in 1 proteins

GH5 (1): wHmc_06440 [BDG77512.1]
GH25 (3): wHmc_01290 (fragment) [BDG76997.1]; wHmc_12840 (fragment) [BDG78152.1]; wHmc_12830 (fragment) [BDG78151.1]
GHnc (1): wHmc_02990 [BDG77167.1]
GT2 (1): wHmc_09070 [BDG77775.1]
GT4 (1): wHmc_11340 [BDG78002.1]
GT28 (1): wHmc_05840 (MurG) [BDG77452.1]
GT119 (1): wHmc_07000 [BDG77568.1]
CE4 (1): wHmc_09490 [BDG77817.1]